Glycolysis in [Clostridium] aminophilum

Class: Carbohydrate degradation. Proteins placed by automatic annotation (unreviewed entries).

Sub-pathway: D-glyceraldehyde 3-phosphate and glycerone phosphate from D-glucose
Step 2 of 4: glucose-6-phosphate isomerase (EC 5.3.1.9). Genes: pgi (SAMN04487771_10218, A0A1I0EWD7)
  alpha-D-glucose 6-phosphate = beta-D-fructose 6-phosphate [RHEA:11816]
Step 3 of 4: diphosphate--fructose-6-phosphate 1-phosphotransferase (EC 2.7.1.90). Genes: pfp (SAMN04487771_104412, A0A1I0H5X8)
  beta-D-fructose 6-phosphate + diphosphate = beta-D-fructose 1,6-bisphosphate + phosphate + H(+) [RHEA:13613]
Step 3 of 4: 6-phosphofructokinase (EC 2.7.1.11). Genes: pfkA (SAMN04487771_100147, A0A1I0A1K9), pfkA (SAMN04487771_10827, A0A1I0IFX7)
  beta-D-fructose 6-phosphate + ATP = beta-D-fructose 1,6-bisphosphate + ADP + H(+) [RHEA:16109]

Sub-pathway: D-glyceraldehyde 3-phosphate from glycerone phosphate
Step 1 of 1: triose-phosphate isomerase (EC 5.3.1.1). Genes: tpiA (SAMN04487771_101037, A0A1I6JMV9)
  D-glyceraldehyde 3-phosphate = dihydroxyacetone phosphate [RHEA:18585]

Sub-pathway: pyruvate from D-glyceraldehyde 3-phosphate
Step 2 of 5: phosphoglycerate kinase (EC 2.7.2.3). Genes: pgk (SAMN04487771_101038, A0A1I0D6Q1)
  (2R)-3-phosphoglycerate + ATP = (2R)-3-phospho-glyceroyl phosphate + ADP [RHEA:14801]
Step 3 of 5: phosphoglycerate mutase (2,3-diphosphoglycerate-dependent) (EC 5.4.2.11); phosphoglycerate mutase (2,3-diphosphoglycerate-independent) (EC 5.4.2.12). Genes: gpmI (SAMN04487771_101036, A0A1I0D4Q1)
  (2R)-2-phosphoglycerate = (2R)-3-phosphoglycerate [RHEA:15901]
Step 5 of 5: pyruvate kinase (EC 2.7.1.40). Genes: SAMN04487771_100294 (A0A1I0AMZ5)
  pyruvate + ATP = phosphoenolpyruvate + ADP + H(+) [RHEA:18157]
